# Lipid metabolism > fatty acid biosynthesis > fatty acid desaturation

Organism: Solanum tuberosum
Source: MapMan bin assignment (PLAZA 5.0)

Lipid metabolism > fatty acid biosynthesis > fatty acid desaturation > electron supply (10):
LOC102581306 LOC102589339 LOC102598093 LOC102598635 LOC102586188 LOC102587925 PGSC0003DMG400001228 LOC102594935 LOC102605483 LOC107061245

Lipid metabolism > fatty acid biosynthesis > fatty acid desaturation > delta-9 stearoyl-ACP desaturase (11):
LOC102604533, PGSC0003DMG401030775, LOC102599603, LOC102594141, PGSC0003DMG400000978, LOC102592490, PGSC0003DMG402030775, LOC102593930, PGSC0003DMG400030774, LOC102577562, PGSC0003DMG400005223

Lipid metabolism > fatty acid biosynthesis > fatty acid desaturation > delta-12/delta-15 fatty acid desaturase (FAD2/3/6-8) (24):
- LOC102579196 (delta(12) oleic acid desaturase FAD2-like)
- LOC102580407 (delta(12) oleic acid desaturase FAD2-like)
- LOC102581806 (delta(12) oleic acid desaturase FAD2-like)
- LOC102584924 (delta(12)-acyl-lipid-desaturase-like)
- LOC102585247 (delta(12) oleic acid desaturase FAD2-like)
- LOC102590621 (omega-6 fatty acid desaturase, chloroplastic)
- LOC102593159 (delta(12)-acyl-lipid-desaturase-like)
- LOC102596973 (delta(12) oleic acid desaturase FAD2-like)
- LOC102597622 (delta(12) oleic acid desaturase FAD2-like)
- LOC102597941 (delta(12) oleic acid desaturase FAD2-like)
- LOC102598049 (delta(12) oleic acid desaturase FAD2-like)
- LOC102598267 (delta(12) oleic acid desaturase FAD2-like)
- LOC102600240 (delta(12) oleic acid desaturase FAD2-like)
- PGSC0003DMG400008472
- PGSC0003DMG400010597
- PGSC0003DMG400023832
- PGSC0003DMG400023846
- PGSC0003DMG400023848
- PGSC0003DMG400028651
- PGSC0003DMG400035878
- PGSC0003DMG400036004
- PGSC0003DMG400041652
- PGSC0003DMG401023844
- PGSC0003DMG402023844

Lipid metabolism > fatty acid biosynthesis > fatty acid desaturation > trans-delta-3-hexadecenoic acid phosphatidylglycerol desaturase (FAD4) (2):
- LOC102586585 (fatty acid desaturase 4, chloroplastic-like)
- PGSC0003DMG400004435

Lipid metabolism > fatty acid biosynthesis > fatty acid desaturation > delta-7/delta-9 fatty acid desaturase (FAD5/ADS) (1):
LOC102601797

Identifier: 5.1.7
Parent bin: Lipid metabolism > fatty acid biosynthesis
Child terms with annotated genes: Lipid metabolism > fatty acid biosynthesis > fatty acid desaturation > electron supply (10); Lipid metabolism > fatty acid biosynthesis > fatty acid desaturation > delta-9 stearoyl-ACP desaturase (11); Lipid metabolism > fatty acid biosynthesis > fatty acid desaturation > delta-12/delta-15 fatty acid desaturase (FAD2/3/6-8) (24); Lipid metabolism > fatty acid biosynthesis > fatty acid desaturation > trans-delta-3-hexadecenoic acid phosphatidylglycerol desaturase (FAD4) (2); Lipid metabolism > fatty acid biosynthesis > fatty acid desaturation > delta-7/delta-9 fatty acid desaturase (FAD5/ADS) (1)
